8010 (GEMsforTrophicLevels): Cholesterol biosynthesis 1 (Bloch pathway)
Organism: Esox lucius
27 reactions and 21 genes.

reaction | equation | compartment | EC | gene rule | PMID
HMR_1440 | 2 H+ + HMG-CoA + 2 NADPH → (R)-mevalonate + CoA + 2 NADP+ | cytosol | 1.1.1.34 | LOC105009321 or LOC105015131 | 10698924, 11108725, 12454262, 3745272, 3883347
HMR_1445 | (R)-mevalonate + ATP → (R)-5-phosphomevalonate + ADP + H+ | cytosol | 2.7.1.36 | mvk | 1377680, 14730012, 11108725, 11111075, 12121718, 17180682, 7904598
HMR_1448 | (R)-5-diphosphomevalonate + ADP ⇌ (R)-5-phosphomevalonate + ATP | cytosol | 2.7.4.2 | ENSELUG00000009112 | 16519518, 14729858, 10191291, 11108725, 12121718, 17180682, 8663599
HMR_1454 | isopentenyl-pPP → dimethylallyl-PP | cytosol | 5.3.3.2 | idi1 | 8806705, 11108725, 12121718, 17180682
Farnesyl-Diphosphate:Farnesyl-Diphosphate Farnesyltransferase | PPi + presqualene-PP ⇌ 2 farnesyl-PP | cytosol | 2.5.1.21 | fdft1 | 10896663, 11108725, 1527001, 17180682, 7864626, 8509416
Presqualene-Diphosphate Diphosphate-Lyase (Reducing, Squalene-Forming) | H+ + NADPH + presqualene-PP → NADP+ + PPi + squalene | cytosol | 2.5.1.21 | fdft1 | 10896663, 10449533, 1527001, 7864626, 8509416
HMR_1470 | H+ + NADPH + O2 + squalene → H2O + NADP+ + squalene 2,3-oxide | cytosol | 1.14.13.132 | sqlea | 10666321, 10484604, 11108725, 7946524, 8993542
HMR_1473 | squalene 2,3-oxide → lanosterol | cytosol | 5.4.99.7 | lss | 8593458, 5918048, 10484604, 11108725, 7639730, 7946524, 8993542
Sterol 14Alpha-Demethylase | H+ + lanosterol + NADPH + O2 → 4,4-dimethyl-14alpha-hydroxymethyl-5alpha-cholesta-8,24-dien-3beta-ol + H2O + NADP+ | cytosol | 1.14.13.70 | cyp51a1 | -
Sterol 14Alpha-Demethylase | 4,4-dimethyl-14alpha-hydroxymethyl-5alpha-cholesta-8,24-dien-3beta-ol + H+ + NADPH + O2 → 4,4-dimethyl-14alpha-formyl-5alpha-cholesta-8,24-dien-3beta-ol + 2 H2O + NADP+ | cytosol | 1.14.13.70 | cyp51a1 | -
Sterol 14Alpha-Demethylase | 4,4-dimethyl-14alpha-formyl-5alpha-cholesta-8,24-dien-3beta-ol + NADPH + O2 → 4,4-dimethyl-5alpha-cholesta-8,14,24-trien-3beta-ol + formate + H2O + NADP+ | cytosol | 1.14.13.70 | cyp51a1 | 11111101
HMR_1484 | 4,4-dimethyl-5alpha-cholesta-8,14,24-trien-3beta-ol + H+ + NADPH → 14-demethyllanosterol + NADP+ | cytosol | 1.3.1.70 | lbr | 16784888, 11969204, 7946524
Methylsterol Monooxygenase | 14-demethyllanosterol + H+ + NADPH + O2 → 4alpha-hydroxymethyl-4beta-methyl-5alpha-cholesta-8,24-dien-3beta-ol + H2O + NADP+ | cytosol | 1.14.13.72 | ENSELUG00000005920 or faxdc2 | -
Methylsterol Monooxygenase | 4alpha-hydroxymethyl-4beta-methyl-5alpha-cholesta-8,24-dien-3beta-ol + H+ + NADPH + O2 → 4alpha-formyl-4beta-methyl-5alpha-cholesta-8,24-dien-3beta-ol + 2 H2O + NADP+ | cytosol | 1.14.13.72 | ENSELUG00000005920 or faxdc2 | -
Methylsterol Monooxygenase | 4alpha-formyl-4beta-methyl-5alpha-cholesta-8,24-dien-3beta-ol + H+ + NADPH + O2 → 4alpha-carboxy-4beta-methyl-5alpha-cholesta-8,24-dien-3beta-ol + H2O + NADP+ | cytosol | 1.14.13.72 | ENSELUG00000005920 or faxdc2 | -
3Beta-Hydroxysteroid-4Alpha-Carboxylate 3-Dehydrogenase (Decarboxylating) | 4alpha-carboxy-4beta-methyl-5alpha-cholesta-8,24-dien-3beta-ol + NADP+ → 3-keto-4-methylzymosterol + CO2 + H+ + NADPH | cytosol | 1.1.1.170 | nsdhl or ndnl2 | 10369263, 11969204, 12837764, 14506130, 7946524
3Beta-Hydroxysteroid 3-Dehydrogenase | 3-keto-4-methylzymosterol + 3 H+ + NADP+ ⇌ 4alpha-methylzymosterol + NADPH | cytosol | 1.1.1.270 | ENSELUG00000004698 | 11969204, 10544267, 12732193, 12829805
Methylsterol Monooxygenase | 4alpha-methylzymosterol + H+ + NADPH + O2 → 4alpha-hydroxymethyl-5alpha-cholesta-8,24-dien-3beta-ol + H2O + NADP+ | cytosol | 1.14.13.72 | ENSELUG00000005920 or faxdc2 | -
Methylsterol Monooxygenase | 4alpha-hydroxymethyl-5alpha-cholesta-8,24-dien-3beta-ol + H+ + NADPH + O2 → 4alpha-formyl-5alpha-cholesta-8,24-dien-3beta-ol + 2 H2O + NADP+ | cytosol | 1.14.13.72 | ENSELUG00000005920 or faxdc2 | -
Methylsterol Monooxygenase | 4alpha-formyl-5alpha-cholesta-8,24-dien-3beta-ol + H+ + NADPH + O2 → 4alpha-carboxy-5alpha-cholesta-8,24-dien-3beta-ol + H2O + NADP+ | cytosol | 1.14.13.72 | ENSELUG00000005920 or faxdc2 | -
3Beta-Hydroxysteroid-4Alpha-Carboxylate 3-Dehydrogenase (Decarboxylating) | 4alpha-carboxy-5alpha-cholesta-8,24-dien-3beta-ol + NADP+ → 5alpha-cholesta-8,24-dien-3-one + CO2 + H+ + NADPH | cytosol | 1.1.1.170 | nsdhl | 14506130
3Beta-Hydroxysteroid 3-Dehydrogenase | 5alpha-cholesta-8,24-dien-3-one + H+ + NADPH → NADP+ + zymosterol | cytosol | 1.1.1.270 | ENSELUG00000004698 | 11969204
HMR_1512 | zymosterol → 5alpha-cholesta-7,24-dien-3beta-ol | cytosol | 5.3.3.5 | ebp or ENSELUG00000026885 | 10391218, 10391219, 12133002, 2422166, 7946524
HMR 1516 | 5alpha-cholesta-7,24-dien-3beta-ol + H+ + NADPH + O2 → 7-dehydrodesmosterol + 2 H2O + NADP+ | cytosol | 1.14.21.6 | LOC105023255 or ENSELUG00000015192 | 12189593, 12812989, 11969204
HMR_1519 | 7-dehydrodesmosterol + H+ + NADPH → desmosterol + NADP+ | cytosol | 1.3.1.21 | dhcr7 | 9465114, 15670717, 11111101
HMR_1526 | desmosterol + H+ + NADPH → cholesterol + NADP+ | cytosol | 1.3.1.72 | dhcr24 | 11519011, 15670717, 7946524, 9465114
HMR_1496 | 4alpha-carboxy-4beta-methyl-5alpha-cholesta-8,24-dien-3beta-ol + NAD+ → 3-keto-4-methylzymosterol + CO2 + H+ + NADH | cytosol | 1.1.1.170 | nsdhl | 14506130, 10369263, 11969204, 12837764, 7946524

Genes: LOC105009321, LOC105015131, mvk, ENSELUG00000009112, idi1, fdft1, sqlea, lss, cyp51a1, lbr, ENSELUG00000005920, faxdc2, nsdhl, ndnl2, ENSELUG00000004698, ebp, ENSELUG00000026885, LOC105023255, ENSELUG00000015192, dhcr7, dhcr24